MapMan bin: Vesicle trafficking > post-Golgi trafficking > target membrane fusion > membrane fusion complexes > R-type SNARE longin components
Species: Solanum lycopersicum
Database: MapMan bin assignment (PLAZA 5.0)
Identifier: 22.3.5.1.5
Parent bin: Vesicle trafficking > post-Golgi trafficking > target membrane fusion > membrane fusion complexes
Child terms with annotated genes: Vesicle trafficking > post-Golgi trafficking > target membrane fusion > membrane fusion complexes > R-type SNARE longin components > VAMP7-group component (9); Vesicle trafficking > post-Golgi trafficking > target membrane fusion > membrane fusion complexes > R-type SNARE longin components > YKT6-group component (1); Vesicle trafficking > post-Golgi trafficking > target membrane fusion > membrane fusion complexes > R-type SNARE longin components > SEC22-group component (4)

Vesicle trafficking > post-Golgi trafficking > target membrane fusion > membrane fusion complexes > R-type SNARE longin components > VAMP7-group component (9):
- LOC101252023 (vesicle-associated membrane protein 724)
- LOC101264388 (vesicle-associated membrane protein 727)
- Solyc06g074250.3
- LOC101264019 (vesicle-associated membrane protein 711)
- LOC101259081 (putative vesicle-associated membrane protein 726)
- LOC101245471 (vesicle-associated membrane protein)
- LOC101252950 (vesicle-associated membrane protein)
- LOC101259877 (vesicle-associated membrane protein)
- Solyc12g098180.3

Vesicle trafficking > post-Golgi trafficking > target membrane fusion > membrane fusion complexes > R-type SNARE longin components > YKT6-group component (1):
- LOC101259553 (VAMP-like protein YKT61)

Vesicle trafficking > post-Golgi trafficking > target membrane fusion > membrane fusion complexes > R-type SNARE longin components > SEC22-group component (4):
- LOC101257054 (vesicle-trafficking protein SEC22)
- LOC101261994 (25.3 kDa vesicle transport protein SEC22-1)
- LOC101249333 (25.3 kDa vesicle transport protein SEC22-1)
- LOC101249373 (25.3 kDa vesicle transport protein SEC22-1)
